A KEGG organism pathway
Organism: Debaryomyces hansenii (Eukaryotes > Fungi > Ascomycetes > Pichiomycetes)
The steps and any description are KEGG's general ones. This genome's genes are matched to them by orthology.

[Interactions and regulation (reference wiring, genes placed by orthology)]
  DEHA2A06600g [MOB1] inhibits DEHA2G13794g [TEAD] by phosphorylation.

[Genes]
  DEHA2G14168g: DEHA2G14168p [K04393]
  DEHA2F03608g: DEHA2F03608p [K04392]
  DEHA2B11550g: DEHA2B11550p [K04513]
  DEHA2F08756g: DEHA2F08756p [K03083; EC 2.7.11.26]
  DEHA2A06600g: DEHA2A06600p [K06685]
  DEHA2G13794g: DEHA2G13794p [K09448]
  DEHA2F09438g: DEHA2F09438p [K07827]
  DEHA2G13882g: DEHA2G13882p [K07827]
  DEHA2E03586g: DEHA2E03586p [K04371; EC 2.7.11.24]
  DEHA2E20086g: DEHA2E20086p [K04371; EC 2.7.11.24]
  DEHA2G12584g: DEHA2G12584p [K06630]
  DEHA2B06358g: DEHA2B06358p [K17260]
  DEHA2F23474g: DEHA2F23474p [K18584]
  DEHA2F13266g: DEHA2F13266p [K05757]
  DEHA2C08514g: DEHA2C08514p [K05758]
  DEHA2G05412g: DEHA2G05412p [K05756]
  DEHA2E17006g: DEHA2E17006p [K05755]
  DEHA2F13112g: DEHA2F13112p [K05754]
  DEHA2A03674g: DEHA2A03674p [K06269; EC 3.1.3.16]
  DEHA2E03674g: DEHA2E03674p [K06269; EC 3.1.3.16]
  DEHA2E06050g: DEHA2E06050p [K06269; EC 3.1.3.16]
  DEHA2E20944g: DEHA2E20944p [K04441; EC 2.7.11.24]
  DEHA2C08976g: DEHA2C08976p [K10356]

This pathway is Cadherin signaling - Debaryomyces hansenii.
KEGG pathway dha04519
